PAXBP1: predicted functional interactions
Reactome functional interaction network. Organism: Homo sapiens.

PAXBP1 has a predicted functional interaction (classifier score) with DDX17 (0.89), DDX23 (0.88), DHX8 (0.88), EFTUD2 (0.92), GFI1B (0.92), PRPF8 (0.95), RSRC1 (0.88), SF3A1 (0.88), SF3B1 (0.90), SNRNP40 (0.90), SNRNP70 (0.88), SNRPA (0.88), SNRPA1 (0.88), SNRPN (0.88), SRSF6 (0.90), TFIP11 (0.95), TRA2B (0.88).